# Tryptophan metabolism - Malaciobacter canalis
KEGG pathway acaa00380
Organism: Malaciobacter canalis (Prokaryotes > Bacteria > Campylobacterota > Malaciobacter)
Derived from the reference map by orthology, which does not show that the pathway is active here.
Class: Metabolism > Amino acid metabolism

## Reactions
3-Hydroxyanthranilate => Cinnavalininate. 2 3-Hydroxyanthranilate + 4 Oxygen <=> Cinnavalininate + 2 Superoxide + 2 Hydrogen peroxide + 2 H+ (R02670, EC 1.11.1.6). Catalysed by catalase: katA (ACAN_0514).
2-Oxoadipate => Glutaryl-CoA. 2-Oxoadipate + CoA + NAD+ <=> Glutaryl-CoA + CO2 + NADH + H+ (R01933, EC 1.2.1.-). Catalysed by dihydrolipoyl dehydrogenase: lpdA (ACAN_1774).
